Polypeptide chain elongation in Liquorilactobacillus satsumensis DSM 16230 = JCM 12392

Class: Protein biosynthesis. Proteins placed by automatic annotation (unreviewed entries).

Other members. Genes: efp (FD50_GL001021, A0A0R1UXQ8)
